Target: Mdh1b
Organism: Rattus norvegicus (translated from human by orthology)
Evidence: text mining, prediction, high-throughput screens or automatic expansion of pathway diagrams; not curated as such by hand
Identifier: A0A0G2JVU8

Text-mined or predicted regulation:
- Transcription factors without a cited paper, each regulates transcription of Mdh1b: A6JMJ5 [ENCODE-proximal]; Tfap2c [PAZAR, DoRothEA confidence D]